Organism: Salinarchaeum Harcht-Bsk1, genome GCF_000403645.1 (Euryarchaeota); 1 of 18 orthologous groups of one pathway present.

- VirB11, Type IV secretion system ATPase VirB11/Archaellum biosynthesis ATPase ArlI/FlaI (COG0630): L593_RS06900 (WP_020446221.1, 780 aa), L593_RS10430 (WP_020446928.1, 681 aa), L593_RS11985 (WP_020447235.1, 555 aa), L593_RS13360 (WP_020447504.1, 596 aa)
Not found in this genome: VirB1 (COG6031), VirB2 (COG3838), VirB3 (COG3702), VirB4 (COG3451), VirB5 (COG6032), VirB6 (COG3704), VirB7 (COG6033), VirB8 (COG3736), VirB9 (COG3504), VirB10 (COG2948), VirD2 (COG3843), VirD4 (COG3505), VirJ (COG3946), TraF (COG4959), TrbD (COG5268), TrbF (COG3701), TrbL (COG3846)

Pathway or system: Type IV secretion system.
